One subsystem of Cricetulus griseus_GCF_000223135.1.seed (wupeng1998/PEAR), a genome-scale metabolic model of Cricetulus griseus: 22 reactions and 50 genes.
The model file names no subsystems; reactions are grouped by the subsystem or pathway that their identifiers have in BiGG, VMH, KEGG or MetaCyc, so a group may be only a fragment of its pathway.

1. 3-Phospho-D-glycerate:NAD+ 2-oxidoreductase, EC 1.1.1.95
   NAD + 3-Phosphoglycerate <-> NADH + H+ + 3-Phosphonooxypyruvate  (cytosol)
   Genes: XP_007646039.1 or XP_007646040.1 or XP_035316345.1 or XP_035312842.1 or XP_016833521.1 or XP_007642825.1 or XP_003505437.1 or XP_035292986.1 or XP_035312843.1

2. 3-Phosphoserine:2-oxoglutarate aminotransferase, EC 2.6.1.52
   2-Oxoglutarate + phosphoserine <-> L-Glutamate + 3-Phosphonooxypyruvate  (cytosol)
   Genes: XP_003515838.2 or XP_007653188.1

3. L-cystathionine cysteine-lyase (deaminating; 2-oxobutanoate-forming), EC 4.4.1.1
   H2O + Cystathionine -> NH3 + L-Cysteine + 2-Oxobutyrate  (cytosol)
   Genes: XP_035311033.1

4. L-Allothreonine acetaldehyde-lyase, EC 4.1.2.48, 4.1.2.49, 4.1.2.5
   L-Allothreonine <-> Glycine + Acetaldehyde  (cytosol)
   Genes: XP_003498871.1

5. 5,10-Methylenetetrahydrofolate:glycine hydroxymethyltransferase, EC 2.1.2.1
   H2O + Glycine + 5-10-Methylenetetrahydrofolate <-> L-Serine + Tetrahydrofolate  (cytosol)
   Genes: XP_003496376.1 or XP_003507540.1

6. L-serine ammonia-lyase, EC 4.2.1.13, 4.3.1.17, 4.3.1.19
   L-Serine -> NH3 + Pyruvate  (cytosol)
   Genes: XP_003507318.1 or XP_016835332.1 or XP_027298202.1 or XP_035317291.1 or XP_003510858.1 or XP_035317292.1 or XP_007649574.1 or XP_027298201.1

7. L-serine hydro-lyase [adding 1-C-(indol-3-yl)glycerol 3-phosphate; L-tryptophan and glyceraldehyde-3-phosphate-forming], EC 4.2.1.20
   L-Serine + Indoleglycerol phosphate -> H2O + L-Tryptophan + Glyceraldehyde3-phosphate  (cytosol)

8. L-serine hydro-lyase (adding homocysteine; L-cystathionine-forming), EC 4.2.1.22
   L-Serine + Homocysteine -> (2R)-2-azaniumyl-4-{[(2R)-2-azaniumyl-2-carboxylatoethyl]sulfanyl}butanoate + H2O  (cytosol)

9. CYSTAGLY-RXN
   H2O + (2R)-2-azaniumyl-4-{[(2R)-2-azaniumyl-2-carboxylatoethyl]sulfanyl}butanoate -> NH3 + L-Cysteine + 2-Oxobutyrate  (cytosol)

10. S-aminomethyldihydrolipoylprotein:(6S)-tetrahydrofolate aminomethyltransferase (ammonia-forming), EC 2.1.2.10
   Tetrahydrofolate + S-Aminomethyldihydrolipoylprotein -> NH3 + 5-10-Methylenetetrahydrofolate + Dihydrolipolprotein  (cytosol)
   Genes: XP_003508821.1 and (XP_007639321.1 or XP_035310441.1 or XP_007639323.1 or XP_035310442.1 or XP_003500401.1 or XP_035310444.1 or XP_035310440.1)

11. glycine:lipoylprotein oxidoreductase (decarboxylating and acceptor-aminomethylating), EC 1.4.4.2
   Glycine + H+ + Lipoylprotein -> CO2 + S-Aminomethyldihydrolipoylprotein  (cytosol)
   Genes: XP_035316909.1 or XP_035316910.1 or XP_035316906.1 or XP_035316907.1 or XP_035316908.1 or XP_035316911.1

12. Succinyl-CoA:glycine C-succinyl-transferase(decarboxylating), EC 2.3.1.37
   Glycine + H+ + Succinyl-CoA -> CoA + CO2 + 5-Aminolevulinate  (cytosol)
   Genes: XP_035310266.1 or XP_003497683.1 or XP_035298043.1

13. L-threonine acetaldehyde-lyase (glycine-forming), EC 4.1.2.5
   L-Threonine <-> Glycine + Acetaldehyde  (cytosol)
   Genes: XP_003498871.1

14. Acetyl-CoA:glycine C-acetyltransferase, EC 2.3.1.29
   Acetyl-CoA + Glycine -> CoA + L-2-Amino-acetoacetate  (cytosol)
   Genes: XP_003510321.1

15. choline dehydrogenase, EC 1.1.1.1
   NAD + Choline <-> NADH + H+ + Betaine aldehyde  (cytosol)
   Genes: XP_035317635.1 or XP_035314586.1

16. p-cumic alcohol:NAD+ oxidoreductase, EC 1.2.1.8
   H2O + NAD + Betaine aldehyde -> NADH + 2 H+ + BET  (cytosol)
   Genes: XP_003505589.1

17. p-Cumic alcohol:NADP+ oxidoreductase, EC 1.2.1.8
   H2O + NADP + Betaine aldehyde -> NADPH + 2 H+ + BET  (cytosol)
   Genes: XP_003505589.1

18. L-Homoserine:NAD+ oxidoreductase, EC 1.1.1.3
   L-Homoserine + NAD -> NADH + H+ + L-Aspartate4-semialdehyde  (cytosol)

19. ATP:L-homoserine O-phosphotransferase, EC 2.7.1.39
   ATP + L-Homoserine -> ADP + H+ + O-Phospho-L-homoserine  (cytosol)

20. O-phospho-L-homoserine phosphate-lyase (adding water;L-threonine-forming), EC 4.2.3.1, 4.2.99.2
   H2O + O-Phospho-L-homoserine -> Phosphate + L-Threonine  (cytosol)
   Genes: XP_003512773.1 or XP_035292849.1 or XP_007651320.1 or XP_035312712.1 or XP_016836244.1 or XP_035292848.1

21. L-threonine ammonia-lyase (2-oxobutanoate-forming), EC 4.3.1.19
   L-Threonine -> NH3 + 2-Oxobutyrate  (cytosol)
   Genes: XP_003507318.1 or XP_016835332.1 or XP_027298202.1 or XP_035317291.1 or XP_003510858.1 or XP_035317292.1 or XP_007649574.1 or XP_027298201.1

22. O-phospho-L-serine phosphohydrolase, EC 3.1.3.3
   H2O + phosphoserine -> Phosphate + L-Serine  (cytosol)

Subsystem: Glycine, serine and threonine metabolism